Organism: Brassica oleracea
Source: MapMan bin assignment (PLAZA 5.0)

Assembly platform component TRA1 (3):
BolC1t00282H, BolC3t18143H, BolC9t54256H

Component ADA1 (10):
BolC1t00741H, BolC3t17906H, BolC3t21108H, BolC4t26961H, BolC7t41296H, BolC7t42947H, BolC7t46442H, BolC8t51494H, BolC9t53986H, BolC9t54150H

Component SPT20/ADA5 (2):
BolC2t09038H, BolC6t39719H

Component HAF/TAF1 (2):
BolC1t04467H BolC8t47960H

Component SPT3/TAF13 (2):
BolC5t28917H, BolC8t46821H

MapMan bin: RNA biosynthesis > RNA polymerase II-dependent transcription > transcription co-activation > SAGA complex > SPT recruitment module
Identifier: 15.3.4.3.3
Parent bin: RNA biosynthesis > RNA polymerase II-dependent transcription > transcription co-activation > SAGA complex
Child terms with annotated genes: RNA biosynthesis > RNA polymerase II-dependent transcription > transcription co-activation > SAGA complex > SPT recruitment module > assembly platform component TRA1 (3); RNA biosynthesis > RNA polymerase II-dependent transcription > transcription co-activation > SAGA complex > SPT recruitment module > component ADA1 (10); RNA biosynthesis > RNA polymerase II-dependent transcription > transcription co-activation > SAGA complex > SPT recruitment module > component SPT20/ADA5 (2); RNA biosynthesis > RNA polymerase II-dependent transcription > transcription co-activation > SAGA complex > SPT recruitment module > component HAF/TAF1 (2); RNA biosynthesis > RNA polymerase II-dependent transcription > transcription co-activation > SAGA complex > SPT recruitment module > component SPT3/TAF13 (2)
